# Alanine, aspartate and glutamate metabolism - Drosophila ananassae
KEGG pathway dan00250
Organism: Drosophila ananassae (Eukaryotes > Animals > Insects > Diptera)
The steps and any description are KEGG's general ones. This genome's genes are matched to them by orthology.
Class: Metabolism > Amino acid metabolism

[GABA (gamma-Aminobutyrate) shunt (module M00027, complete in this genome)]
1. L-Glutamate => 4-Aminobutanoate. L-Glutamate <=> 4-Aminobutanoate + CO2 (R00261, EC 4.1.1.15). Catalysed by glutamate decarboxylase: Gad1 (6507040).
2. 4-Aminobutanoate <=> Succinate semialdehyde. 4-Aminobutanoate + 2-Oxoglutarate <=> Succinate semialdehyde + L-Glutamate (R01648, EC 2.6.1.19). Catalysed by 4-aminobutyrate aminotransferase / (S)-3-amino-2-methylpropionate transaminase: 6493698.
3. Succinate semialdehyde => Succinate. Succinate semialdehyde + NAD+ + H2O <=> Succinate + NADH + H+ (R00713, EC 1.2.1.24). Catalysed by succinate-semialdehyde dehydrogenase: Ssadh (6500050).

[Further reactions]
  L-Glutamate <=> Ammonia + 2-Oxoglutarate. L-Glutamate + NAD+ + H2O <=> 2-Oxoglutarate + Ammonia + NADH + H+ (R00243, EC 1.4.1.3). Catalysed by glutamate dehydrogenase (NAD(P)+): Gdh (6500756), bb8 (6500793).
  L-Glutamine + 2-Oxoglutarate => L-Glutamate. 2 L-Glutamate + NAD+ <=> L-Glutamine + 2-Oxoglutarate + NADH + H+ (R00093, EC 1.4.1.14). Catalysed by glutamate synthase (NADH): 6493372.
  L-Glutamate <=> Ammonia + 2-Oxoglutarate. L-Glutamate + NADP+ + H2O <=> 2-Oxoglutarate + Ammonia + NADPH + H+ (R00248, EC 1.4.1.3). Catalysed by glutamate dehydrogenase (NAD(P)+): Gdh, bb8.
  L-Glutamate => L-Glutamine. ATP + L-Glutamate + Ammonia <=> ADP + Orthophosphate + L-Glutamine (R00253, EC 6.3.1.2). Catalysed by glutamine synthetase: Gs1 (6497681), Gs2 (6505203).
  L-Glutamine => Ammonia + L-Glutamate. L-Glutamine + H2O <=> L-Glutamate + Ammonia (R00256, EC 3.5.1.2, 6.3.5.5). Catalysed by glutaminase: GLS (6494326); carbamoyl-phosphate synthase / aspartate carbamoyltransferase / dihydroorotase: rudimentary (6504506).
  L-Glutamine => Carbamoyl phosphate. 2 ATP + L-Glutamine + HCO3- + H2O <=> 2 ADP + Orthophosphate + L-Glutamate + Carbamoyl phosphate (R00575, EC 6.3.5.5). Catalysed by carbamoyl-phosphate synthase / aspartate carbamoyltransferase / dihydroorotase: rudimentary.
  2-Oxoglutaramate => 2-Oxoglutarate. 2-Oxoglutaramate + H2O <=> 2-Oxoglutarate + Ammonia (R00269, EC 3.5.1.3). Catalysed by omega-amidase: 6499997, 6500977.
  L-Glutamine => D-Glucosamine 6-phosphate. L-Glutamine + D-Fructose 6-phosphate <=> L-Glutamate + D-Glucosamine 6-phosphate (R00768, EC 2.6.1.16). Catalysed by glutamine---fructose-6-phosphate transaminase (isomerizing): Gfat2 (6498925), 6505781.
  L-Glutamine => 5-Phosphoribosylamine. 5-Phosphoribosylamine + Diphosphate + L-Glutamate <=> L-Glutamine + 5-Phospho-alpha-D-ribose 1-diphosphate + H2O (R01072, EC 2.4.2.14). Catalysed by amidophosphoribosyltransferase: 6493752, 6499639.
  (S)-1-Pyrroline-5-carboxylate <=> L-Glutamate. (S)-1-Pyrroline-5-carboxylate + NAD+ + 2 H2O <=> L-Glutamate + NADH + H+ (R00707, EC 1.2.1.88). Catalysed by 1-pyrroline-5-carboxylate dehydrogenase: P5CDh1 (6506144).
  (S)-1-Pyrroline-5-carboxylate <=> L-Glutamate. (S)-1-Pyrroline-5-carboxylate + NADP+ + 2 H2O <=> L-Glutamate + NADPH + H+ (R00708, EC 1.2.1.88). Catalysed by 1-pyrroline-5-carboxylate dehydrogenase: P5CDh1.
  L-Alanine <=> Pyruvate. L-Alanine + 2-Oxoglutarate <=> Pyruvate + L-Glutamate (R00258, EC 2.6.1.2). Catalysed by alanine transaminase: 6502165.
  L-Alanine => Pyruvate. L-Alanine + Glyoxylate <=> Pyruvate + Glycine (R00369, EC 2.6.1.44). Catalysed by alanine-glyoxylate transaminase / (R)-3-amino-2-methylpropionate-pyruvate transaminase: 6506089; alanine-glyoxylate transaminase / serine-glyoxylate transaminase / serine-pyruvate transaminase: Agxt (6504925).
  2-Oxosuccinamate => Oxaloacetate. 2-Oxosuccinamate + H2O <=> Oxaloacetate + Ammonia (R00348, EC 3.5.1.3). Catalysed by omega-amidase: 6499997, 6500977.
  L-Aspartate <=> Oxaloacetate. L-Aspartate + 2-Oxoglutarate <=> Oxaloacetate + L-Glutamate (R00355, EC 2.6.1.1). Catalysed by aspartate aminotransferase, cytoplasmic: 6493546, Got1 (6494632); aspartate aminotransferase, mitochondrial: Got2 (6498125).
  D-Aspartate => Oxaloacetate. D-Aspartate + H2O + Oxygen <=> Oxaloacetate + Ammonia + Hydrogen peroxide (R00359, EC 1.4.3.1). Catalysed by D-aspartate oxidase: Daao1 (6493957).
  L-Asparagine => L-Aspartate. L-Asparagine + H2O <=> L-Aspartate + Ammonia (R00485, EC 3.5.1.1). Catalysed by L-asparaginase / beta-aspartyl-peptidase: 6504581.
  L-Aspartate <=> L-Asparagine. ATP + L-Aspartate + L-Glutamine + H2O <=> AMP + Diphosphate + L-Asparagine + L-Glutamate (R00578, EC 6.3.5.4). Catalysed by asparagine synthase (glutamine-hydrolysing): AsnS (6506930).
  L-Aspartate => N6-(1,2-Dicarboxyethyl)-AMP. GTP + IMP + L-Aspartate <=> GDP + Orthophosphate + N6-(1,2-Dicarboxyethyl)-AMP (R01135, EC 6.3.4.4). Catalysed by adenylosuccinate synthase: Adss (6499801).
  N6-(1,2-Dicarboxyethyl)-AMP => Fumarate. N6-(1,2-Dicarboxyethyl)-AMP <=> Fumarate + AMP (R01083, EC 4.3.2.2). Catalysed by adenylosuccinate lyase: Adsl (6500696).
  L-Aspartate => N-Carbamoyl-L-aspartate. Carbamoyl phosphate + L-Aspartate <=> Orthophosphate + N-Carbamoyl-L-aspartate (R01397, EC 2.1.3.2). Catalysed by carbamoyl-phosphate synthase / aspartate carbamoyltransferase / dihydroorotase: rudimentary.
  L-Aspartate => N-(L-Arginino)succinate. ATP + L-Citrulline + L-Aspartate <=> AMP + Diphosphate + N-(L-Arginino)succinate (R01954, EC 6.3.4.5). Catalysed by argininosuccinate synthase: Ass (6499439).
  N-(L-Arginino)succinate => Fumarate. N-(L-Arginino)succinate <=> Fumarate + L-Arginine (R01086, EC 4.3.2.1). Catalysed by argininosuccinate lyase: Argl (6497174).

[Modules complete in this genome]
  GABA (gamma-Aminobutyrate) shunt (M00027)
